Menaquinone biosynthesis in Peribacillus butanolivorans PHB-7a

Genome GCF_003410415.1 (Bacilli); 8 of 12 orthologous groups present.

- MenF, Isochorismate synthase (COG1169; EC 5.4.4.2): DTO10_RS08640 (WP_098175984.1, 469 aa)
- MenD, 2-succinyl-5-enolpyruvyl-6-hydroxy-3-cyclohexene-1-carboxylate synthase (COG1165; EC 2.2.1.9): DTO10_RS08635 (WP_116821107.1, 583 aa)
- MenH, 2-succinyl-6-hydroxy-2,4-cyclohexadiene-1-carboxylate synthase (COG0596; EC 4.2.99.20): DTO10_RS01740 (WP_098178193.1, 229 aa), DTO10_RS02085 (WP_116820666.1, 254 aa), DTO10_RS04645 (WP_116820819.1, 248 aa), DTO10_RS08630 (WP_098175986.1, 269 aa), DTO10_RS09230 (WP_053348752.1, 281 aa), DTO10_RS11395 (WP_116821233.1, 268 aa), DTO10_RS14150 (WP_116821351.1, 248 aa), DTO10_RS22490 (WP_116821899.1, 280 aa), DTO10_RS22720 (WP_116821918.1, 336 aa), DTO10_RS24420 (WP_116822046.1, 268 aa), DTO10_RS24805 (WP_223305281.1, 267 aa), DTO10_RS24815 (WP_223305280.1, 262 aa), DTO10_RS24820 (WP_223305279.1, 262 aa), DTO10_RS25260 (WP_098177957.1, 273 aa)
- MenE/FadK, O-succinylbenzoic acid-CoA ligase (COG0318; EC 6.2.1.26): DTO10_RS00255 (WP_098175023.1, 521 aa), DTO10_RS01105 (WP_098176351.1, 524 aa), DTO10_RS04790 (WP_098175817.1, 565 aa), DTO10_RS05495 (WP_116820860.1, 504 aa), DTO10_RS08620 (WP_116821106.1, 493 aa), DTO10_RS15100 (WP_116821414.1, 519 aa), DTO10_RS17625 (WP_244923431.1, 529 aa), DTO10_RS18175 (WP_098177471.1, 538 aa), DTO10_RS18360 (WP_116821680.1, 514 aa), DTO10_RS18465 (WP_116821691.1, 530 aa), DTO10_RS19395 (WP_116822322.1, 536 aa), DTO10_RS22165 (WP_244923460.1, 536 aa), DTO10_RS22195 (WP_162878811.1, 124 aa), DTO10_RS22200 (WP_280525649.1, 365 aa), DTO10_RS24080 (WP_098174641.1, 545 aa), DTO10_RS24230 (WP_116822027.1, 539 aa), DTO10_RS24265 (WP_116822030.1, 51 aa), DTO10_RS24270 (WP_162878837.1, 142 aa), DTO10_RS24375 (WP_098174605.1, 533 aa), DTO10_RS24580 (WP_244923478.1, 548 aa), DTO10_RS24845 (WP_116822081.1, 529 aa), DTO10_RS24885 (WP_280525653.1, 139 aa), DTO10_RS24935 (WP_098174437.1, 506 aa), DTO10_RS25665 (WP_098177671.1, 525 aa), DTO10_RS26685 (WP_116822220.1, 516 aa)
- MenB, 1,4-dihydroxy-2-naphthoyl-CoA synthase (COG0447; EC 4.1.3.36): DTO10_RS08625 (WP_056521242.1, 272 aa), DTO10_RS24075 (WP_053345862.1, 266 aa)
- FadM, 1,4-dihydroxy-2-naphthoyl-CoA hydrolase (COG0824; EC 3.1.2.28): DTO10_RS04705 (WP_098175826.1, 154 aa), DTO10_RS17630 (WP_116821630.1, 145 aa), DTO10_RS19415 (WP_057213385.1, 133 aa), DTO10_RS22095 (WP_116821860.1, 142 aa), DTO10_RS22340 (WP_053344812.1, 136 aa), DTO10_RS24180 (WP_098174631.1, 140 aa)
- MenA, 1,4-dihydroxy-2-naphthoate polyprenyltransferase (COG1575; EC 2.5.1.74): DTO10_RS08645 (WP_098175983.1, 306 aa)
- MtnN, Futalosine hydrolase (COG0775; EC 3.2.2.26): DTO10_RS03740 (WP_116820740.1, 231 aa), DTO10_RS06540 (WP_098175591.1, 293 aa)
Not found in this genome: MenC (COG1441), MqnA (COG1427), Add (COG1816), MqnD (COG2107)
